Organism: Octadecabacter temperatus. Proteins placed by automatic annotation (unreviewed entries).

Sub-pathway: pyridoxal 5'-phosphate from pyridoxine 5'-phosphate
Step 1 of 1: pyridoxal 5'-phosphate synthase (EC 1.4.3.5). Genes: pdxH (OSB_16460, A0A0K0Y5F0)
  pyridoxine 5'-phosphate + O2 = pyridoxal 5'-phosphate + H2O2 [RHEA:15149]
  pyridoxamine 5'-phosphate + O2 + H2O = pyridoxal 5'-phosphate + H2O2 + NH4(+) [RHEA:15817]

Pathway: pyridoxal 5'-phosphate salvage (cofactor metabolism) in Octadecabacter temperatus.
